Phytohormone action > ethylene > biosynthesis > 1-aminocyclopropane-1-carboxylate (ACC) oxidase
Lupinus albus, MapMan bin assignment (PLAZA 5.0)

Identifier: 11.5.1.2
Parent bin: Phytohormone action > ethylene > biosynthesis

Genes assigned to this bin (7):
- Lalb_Chr08g0241131
- Lalb_Chr10g0105591
- Lalb_Chr15g0087841
- Lalb_Chr16g0390921
- Lalb_Chr17g0347281
- Lalb_Chr18g0056831
- Lalb_Chr20g0119141
